Organism: Caryophanon tenue. Proteins placed by automatic annotation (unreviewed entries).

Sub-pathway: L-threonine from L-aspartate
Step 1 of 5: aspartate kinase (EC 2.7.2.4). Genes: A6M13_06570 (A0A1C0Y7C8), A6M13_00700 (A0A1C0YMI7)
  L-aspartate + ATP = 4-phospho-L-aspartate + ADP [RHEA:23776]
Step 2 of 5: aspartate-semialdehyde dehydrogenase (EC 1.2.1.11). Genes: asd (A6M13_10505, A0A1C0YKN8)
  L-aspartate 4-semialdehyde + phosphate + NADP(+) = 4-phospho-L-aspartate + NADPH + H(+) [RHEA:24284]
Step 3 of 5: homoserine dehydrogenase (EC 1.1.1.3). Genes: A6M13_04305 (A0A1C0Y8L6)
  L-homoserine + NADP(+) = L-aspartate 4-semialdehyde + NADPH + H(+) [RHEA:15761]
Step 4 of 5: homoserine kinase (EC 2.7.1.39). Genes: thrB (A6M13_15215, A0A1C0YBJ6)
  L-homoserine + ATP = O-phospho-L-homoserine + ADP + H(+) [RHEA:13985]
Step 5 of 5: threonine synthase (EC 4.2.3.1). Genes: A6M13_15210 (A0A1C0YBJ2)
  O-phospho-L-homoserine + H2O = L-threonine + phosphate [RHEA:10840]

Pathway: L-threonine biosynthesis (amino-acid biosynthesis) in Caryophanon tenue.
